Organism: Triticum dicoccoides
Source: MapMan bin assignment (PLAZA 5.0)

Genes assigned to this bin (3):
- LOC119295504 (methylesterase 17-like)
- LOC119295505 (methylesterase 17-like)
- LOC119286269 (methylesterase 17-like)

MapMan bin: Phytohormone action > auxin > conjugation and degradation > indole-3-acetic acid carboxyl methyltransferase (MES17)
Identifier: 11.2.3.2
Parent bin: Phytohormone action > auxin > conjugation and degradation
